# Protein modification > cysteine disulfide formation > apoplast

Organism: Tripterygium wilfordii
Source: MapMan bin assignment (PLAZA 5.0)

Protein modification > cysteine disulfide formation > apoplast > atypical quiescin sulfhydryl oxidase (QSOX) (2):
- TWI31G1185
- TWI79G0359

Identifier: 18.12.4
Parent bin: Protein modification > cysteine disulfide formation
Child terms with annotated genes: Protein modification > cysteine disulfide formation > apoplast > atypical quiescin sulfhydryl oxidase (QSOX) (2)
